L-lysine degradation via saccharopine pathway in Chytriomyces confervae

Class: Amino-acid degradation. Proteins placed by automatic annotation (unreviewed entries).

Other members. Genes: CcCBS67573_g04044 (A0A507FEN3), KGD2 (CcCBS67573_g03435, A0A507FI43), KGD2 (CcCBS67573_g01380, A0A507FNT8)
